MapMan bin: Chromatin organisation > DNA methylation > RNA-directed DNA methylation (RdDM) pathway > methyl-DNA-binding factor (SUVH2/9)
Species: Aquilegia oxysepala
Database: MapMan bin assignment (PLAZA 5.0)
Identifier: 12.5.1.1
Parent bin: Chromatin organisation > DNA methylation > RNA-directed DNA methylation (RdDM) pathway

Genes assigned to this bin (1):
- Aqoxy5G00123
